A KEGG organism pathway
Organism: Flavobacterium bizetiae (Prokaryotes > Bacteria > Bacteroidota > Flavobacterium)
Projected from a reference pathway through KEGG orthologs, so not all of it need apply to this organism.

Genes
* L0669_03960: DUF4982 domain-containing protein [K01190; EC 3.2.1.23]
* L0669_14445: DUF4982 domain-containing protein [K01190; EC 3.2.1.23]
* L0669_18650: glycoside hydrolase family 2 protein [K01190; EC 3.2.1.23]
* L0669_18745: DUF4982 domain-containing protein [K01190; EC 3.2.1.23]
* L0669_20630: DUF4982 domain-containing protein [K01190; EC 3.2.1.23]
* L0669_03380: family 20 glycosylhydrolase [K12373; EC 3.2.1.52]
* L0669_20300: beta-N-acetylhexosaminidase [K12373; EC 3.2.1.52]
* L0669_22055: family 20 glycosylhydrolase [K12373; EC 3.2.1.52]
* L0669_03920: glycoside hydrolase family 95 protein [K15923; EC 3.2.1.51]
* L0669_14750: glycoside hydrolase family 95 protein [K15923; EC 3.2.1.51]
* L0669_08075: glycosyl hydrolase [K01201; EC 3.2.1.45]
* L0669_08080: glycosyl hydrolase [K01201; EC 3.2.1.45]
* L0669_08085: glucosylceramidase [K01201; EC 3.2.1.45]
* L0669_08095: glucosylceramidase [K01201; EC 3.2.1.45]
* L0669_10000: RICIN domain-containing protein [K01201; EC 3.2.1.45]

This pathway is Other glycan degradation - Flavobacterium bizetiae.
KEGG pathway fbi00511
Class: Metabolism > Glycan biosynthesis and metabolism
